L-phenylalanine degradation in Xanthomonas hortorum pv. vitians

Class: Amino-acid degradation. Proteins placed by automatic annotation (unreviewed entries).

Sub-pathway: acetoacetate and fumarate from L-phenylalanine
Step 1 of 6: phenylalanine 4-monooxygenase (EC 1.14.16.1). Genes: phhA (CFBP498_05380, A0A6V7BSC1)
  (6R)-L-erythro-5,6,7,8-tetrahydrobiopterin + L-phenylalanine + O2 = (4aS,6R)-4a-hydroxy-L-erythro-5,6,7,8-tetrahydrobiopterin + L-tyrosine [RHEA:20273]
Step 4 of 6: homogentisate 1,2-dioxygenase (EC 1.13.11.5). Genes: hmgA (CFBP498_02420, A0A6V7BF70)
  homogentisate + O2 = 4-maleylacetoacetate + H(+) [RHEA:15449]
